Pantothenate and CoA biosynthesis - Petroclostridium sp. X23
KEGG pathway petr00770
Organism: Petroclostridium sp. X23 (Prokaryotes > Bacteria > Clostridia > Petroclostridium)
Projected from a reference pathway through KEGG orthologs, so not all of it need apply to this organism.
Class: Metabolism > Metabolism of cofactors and vitamins

Coenzyme A biosynthesis, pantothenate => CoA (module M00120, complete in this genome):
1) Pantothenate => D-4'-Phosphopantothenate. ATP + Pantothenate <=> ADP + D-4'-Phosphopantothenate (R03018, EC 2.7.1.33). Catalysed by type III pantothenate kinase: QKW49_14685.
2) D-4'-Phosphopantothenate => (R)-4'-Phosphopantothenoyl-L-cysteine. CTP + D-4'-Phosphopantothenate + L-Cysteine <=> CMP + Diphosphate + (R)-4'-Phosphopantothenoyl-L-cysteine (R04231, EC 6.3.2.5). Catalysed by phosphopantothenoylcysteine decarboxylase / phosphopantothenate---cysteine ligase: coaBC (QKW49_03905).
3) (R)-4'-Phosphopantothenoyl-L-cysteine => Pantetheine 4'-phosphate. (R)-4'-Phosphopantothenoyl-L-cysteine <=> Pantetheine 4'-phosphate + CO2 (R03269, EC 4.1.1.36). Catalysed by phosphopantothenoylcysteine decarboxylase / phosphopantothenate---cysteine ligase: coaBC.
4) Pantetheine 4'-phosphate <=> Dephospho-CoA. ATP + Pantetheine 4'-phosphate <=> Diphosphate + Dephospho-CoA (R03035, EC 2.7.7.3). Catalysed by pantetheine-phosphate adenylyltransferase: coaD (QKW49_03810).
5) Dephospho-CoA => CoA. ATP + Dephospho-CoA <=> ADP + CoA (R00130, EC 2.7.1.24). Catalysed by dephospho-CoA kinase: coaE (QKW49_04065).

Further reactions:
* L-Valine <=> 3-Methyl-2-oxobutanoic acid. L-Valine + 2-Oxoglutarate <=> 3-Methyl-2-oxobutanoic acid + L-Glutamate (R01214, EC 2.6.1.42). Catalysed by branched-chain amino acid aminotransferase: QKW49_20580, QKW49_22440.
* Pantetheine 4'-phosphate <=> Dephospho-CoA. Dephospho-CoA + H2O <=> Pantetheine 4'-phosphate + AMP (R03036, EC 3.6.1.9). Catalysed by nucleoside triphosphate diphosphatase: mazG (QKW49_17470).
* CoA + Apo-[acyl-carrier protein] => Acyl-carrier protein + Adenosine 3',5'-bisphosphate. CoA + Apo-[acyl-carrier protein] <=> Adenosine 3',5'-bisphosphate + Acyl-carrier protein (R01625, EC 2.7.8.7). Catalysed by holo-[acyl-carrier protein] synthase: acpS (QKW49_20155).
* Pyruvate => (S)-2-Acetolactate. (S)-2-Acetolactate + CO2 <=> 2 Pyruvate (R00226, EC 2.2.1.6). Catalysed by acetolactate synthase I/II/III large subunit: ilvB (QKW49_12335), ilvB (QKW49_15320); acetolactate synthase I/III small subunit: ilvN (QKW49_15315).
* (S)-2-Acetolactate => (R)-2,3-Dihydroxy-3-methylbutanoate. (R)-2,3-Dihydroxy-3-methylbutanoate + NADP+ <=> (S)-2-Acetolactate + NADPH + H+ (R04439, EC 1.1.1.86). Catalysed by ketol-acid reductoisomerase: ilvC (QKW49_09600), ilvC (QKW49_15310).
* (R)-2,3-Dihydroxy-3-methylbutanoate => 3-Methyl-2-oxobutanoic acid. (R)-2,3-Dihydroxy-3-methylbutanoate <=> 3-Methyl-2-oxobutanoic acid + H2O (R04441, EC 4.2.1.9). Catalysed by dihydroxy-acid dehydratase: ilvD (QKW49_01070), ilvD (QKW49_12340).
* 3-Ureidopropionate => beta-Alanine. 3-Ureidopropionate + H2O <=> beta-Alanine + CO2 + Ammonia (R00905, EC 3.5.1.6). Catalysed by beta-ureidopropionase / N-carbamoyl-L-amino-acid hydrolase: QKW49_12560.
* Pantetheine => Pantetheine 4'-phosphate. ATP + Pantetheine <=> ADP + Pantetheine 4'-phosphate (R02971, EC 2.7.1.33). Catalysed by type III pantothenate kinase: QKW49_14685.
* N-((R)-Pantothenoyl)-L-cysteine => (R)-4'-Phosphopantothenoyl-L-cysteine. ATP + N-((R)-Pantothenoyl)-L-cysteine <=> ADP + (R)-4'-Phosphopantothenoyl-L-cysteine (R04391, EC 2.7.1.33). Catalysed by type III pantothenate kinase: QKW49_14685.

Modules complete in this genome:
* Valine/isoleucine biosynthesis, pyruvate => valine / 2-oxobutanoate => isoleucine (M00019)
* Coenzyme A biosynthesis, pantothenate => CoA (M00120)
